Folate Metabolism in Anaerococcus mediterraneensis Marseille P2765
Subsystem of EMBL GEMs Anaerococcus mediterraneensis Marseille P2765, a genome-scale metabolic model of Anaerococcus mediterraneensis Marseille P2765. It holds 7 reactions and 6 genes.
The model file names no subsystems; reactions are grouped by the subsystem or pathway that their identifiers have in BiGG, VMH, KEGG or MetaCyc, so a group may be only a fragment of its pathway.

1. Folate reductase, EC 1.5.1.3
   NADPH + Folate → 7,8-Dihydrofolate + NADP+  (cytosol)
   Genes: WP_072536851.1

2. Formate-tetrahydrofolate ligase, EC 6.3.4.3
   ATP + Formate + 5,6,7,8-Tetrahydrofolate → 10-Formyltetrahydrofolate + ADP + Phosphate  (cytosol)
   Genes: WP_072537157.1 or WP_072537550.1

3. Methenyltetrahydrofolate cyclohydrolase, EC 3.5.4.9
   H2O + 5,10-Methenyltetrahydrofolate ⇌ 10-Formyltetrahydrofolate + H+  (cytosol)
   Genes: WP_072537157.1 or WP_072537550.1

4. Glycolaldehyde dehydrogenase, EC 1.2.1.21
   Glycolaldehyde + H2O + NAD+ → Glycolate + 2 H+ + NADH  (cytosol)
   Genes: WP_072537846.1

5. Methylenetetrahydrofolate dehydrogenase (NADP), EC 1.5.1.5
   5,10-Methylenetetrahydrofolate + NADP+ ⇌ 5,10-Methenyltetrahydrofolate + NADPH  (cytosol)
   Genes: WP_072537550.1

6. Tetrahydrofolate aminomethyltransferase, EC 2.1.2.10
   H2O + 5,10-Methenyltetrahydrofolate → 5-Formyltetrahydrofolate + H+  (cytosol)
   Genes: WP_072537423.1

7. 5 formethyltetrahydrofolate cyclo ligase, EC 6.3.3.2
   5-Formyltetrahydrofolate + ATP → ADP + 5,10-Methenyltetrahydrofolate + Phosphate  (cytosol)
   Genes: WP_072537137.1